A KEGG organism pathway
Organism: Heyndrickxia coagulans 2-6 (Prokaryotes > Bacteria > Bacilli > Heyndrickxia)
Genes are placed on KEGG's reference pathway by orthology. The organism may not use every step.

## Reaction sequence 1
(1) Acetyl-[acyl-carrier protein] + Malonyl-[acyl-carrier protein] => Acetoacetyl-[acp]. Acetyl-[acyl-carrier protein] + Malonyl-[acyl-carrier protein] <=> Acetoacetyl-[acp] + CO2 + Acyl-carrier protein (R04355, EC 2.3.1.179). Catalysed by 3-oxoacyl-[acyl-carrier-protein] synthase II: BCO26_0817.
(2) Acetoacetyl-[acp] <=> (3R)-3-Hydroxybutanoyl-[acyl-carrier protein]. (3R)-3-Hydroxybutanoyl-[acyl-carrier protein] + NADP+ <=> Acetoacetyl-[acp] + NADPH + H+ (R04533, EC 1.1.1.100). Catalysed by 3-oxoacyl-[acyl-carrier protein] reductase: BCO26_0942, fabG (BCO26_1098), ymfI (BCO26_1203), fabG (BCO26_1381), BCO26_1450.
(3) (3R)-3-Hydroxybutanoyl-[acyl-carrier protein] <=> But-2-enoyl-[acyl-carrier protein]. (3R)-3-Hydroxybutanoyl-[acyl-carrier protein] <=> But-2-enoyl-[acyl-carrier protein] + H2O (R04428, EC 4.2.1.59). Catalysed by 3-hydroxyacyl-[acyl-carrier-protein] dehydratase: BCO26_2782.
(4) But-2-enoyl-[acyl-carrier protein] <=> Butyryl-[acp]. Butyryl-[acp] + NAD+ <=> But-2-enoyl-[acyl-carrier protein] + NADH + H+ (R04429, EC 1.3.1.9). Catalysed by enoyl-[acyl-carrier protein] reductase I: BCO26_0847. Alternatively: Butyryl-[acp] + NADP+ <=> But-2-enoyl-[acyl-carrier protein] + NADPH + H+ (R04430, EC 1.3.1.10, 1.3.1.104). Catalysed by enoyl-[acyl-carrier protein] reductase I: BCO26_0847; enoyl-[acyl-carrier protein] reductase III: BCO26_2328.
(5) Butyryl-[acp] + Malonyl-[acyl-carrier protein] => 3-Oxohexanoyl-[acp]. Butyryl-[acp] + Malonyl-[acyl-carrier protein] <=> 3-Oxohexanoyl-[acp] + CO2 + Acyl-carrier protein (R04952, EC 2.3.1.179). Catalysed by 3-oxoacyl-[acyl-carrier-protein] synthase II: BCO26_0817.
(6) 3-Oxohexanoyl-[acp] <=> (3R)-3-Hydroxyhexanoyl-[acyl-carrier protein]. (3R)-3-Hydroxyhexanoyl-[acyl-carrier protein] + NADP+ <=> 3-Oxohexanoyl-[acp] + NADPH + H+ (R04953, EC 1.1.1.100). Catalysed by 3-oxoacyl-[acyl-carrier protein] reductase: BCO26_0942, fabG, ymfI, BCO26_1450.
(7) (3R)-3-Hydroxyhexanoyl-[acyl-carrier protein] <=> trans-Hex-2-enoyl-[acp]. (3R)-3-Hydroxyhexanoyl-[acyl-carrier protein] <=> trans-Hex-2-enoyl-[acp] + H2O (R04954, EC 4.2.1.59). Catalysed by 3-hydroxyacyl-[acyl-carrier-protein] dehydratase: BCO26_2782.
(8) trans-Hex-2-enoyl-[acp] <=> Hexanoyl-[acp]. Hexanoyl-[acp] + NAD+ <=> trans-Hex-2-enoyl-[acp] + NADH + H+ (R04955, EC 1.3.1.9). Catalysed by enoyl-[acyl-carrier protein] reductase I: BCO26_0847. Alternatively: Hexanoyl-[acp] + NADP+ <=> trans-Hex-2-enoyl-[acp] + NADPH + H+ (R04956, EC 1.3.1.10, 1.3.1.104). Catalysed by enoyl-[acyl-carrier protein] reductase I: BCO26_0847; enoyl-[acyl-carrier protein] reductase III: BCO26_2328.
(9) Hexanoyl-[acp] + Malonyl-[acyl-carrier protein] => 3-Oxooctanoyl-[acp]. Hexanoyl-[acp] + Malonyl-[acyl-carrier protein] <=> 3-Oxooctanoyl-[acp] + CO2 + Acyl-carrier protein (R04957, EC 2.3.1.179). Catalysed by 3-oxoacyl-[acyl-carrier-protein] synthase II: BCO26_0817.
(10) 3-Oxooctanoyl-[acp] <=> (3R)-3-Hydroxyoctanoyl-[acyl-carrier protein]. (3R)-3-Hydroxyoctanoyl-[acyl-carrier protein] + NADP+ <=> 3-Oxooctanoyl-[acp] + NADPH + H+ (R04536, EC 1.1.1.100). Catalysed by 3-oxoacyl-[acyl-carrier protein] reductase: BCO26_0942, fabG, ymfI, BCO26_1450.
(11) (3R)-3-Hydroxyoctanoyl-[acyl-carrier protein] <=> trans-Oct-2-enoyl-[acp]. (3R)-3-Hydroxyoctanoyl-[acyl-carrier protein] <=> trans-Oct-2-enoyl-[acp] + H2O (R04537, EC 4.2.1.59). Catalysed by 3-hydroxyacyl-[acyl-carrier-protein] dehydratase: BCO26_2782.
(12) trans-Oct-2-enoyl-[acp] <=> Octanoyl-[acp]. Octanoyl-[acp] + NAD+ <=> trans-Oct-2-enoyl-[acp] + NADH + H+ (R04958, EC 1.3.1.9). Catalysed by enoyl-[acyl-carrier protein] reductase I: BCO26_0847. Alternatively: Octanoyl-[acp] + NADP+ <=> trans-Oct-2-enoyl-[acp] + NADPH + H+ (R04959, EC 1.3.1.10, 1.3.1.104). Catalysed by enoyl-[acyl-carrier protein] reductase I: BCO26_0847; enoyl-[acyl-carrier protein] reductase III: BCO26_2328.
(13) Octanoyl-[acp] + Malonyl-[acyl-carrier protein] => 3-Oxodecanoyl-[acp]. Octanoyl-[acp] + Malonyl-[acyl-carrier protein] <=> 3-Oxodecanoyl-[acp] + CO2 + Acyl-carrier protein (R04960, EC 2.3.1.179). Catalysed by 3-oxoacyl-[acyl-carrier-protein] synthase II: BCO26_0817.
(14) 3-Oxodecanoyl-[acp] <=> (3R)-3-Hydroxydecanoyl-[acyl-carrier protein]. (3R)-3-Hydroxydecanoyl-[acyl-carrier protein] + NADP+ <=> 3-Oxodecanoyl-[acp] + NADPH (R04534, EC 1.1.1.100). Catalysed by 3-oxoacyl-[acyl-carrier protein] reductase: BCO26_0942, fabG, ymfI, BCO26_1450.
(15) (3R)-3-Hydroxydecanoyl-[acyl-carrier protein] <=> trans-Dec-2-enoyl-[acp]. (3R)-3-Hydroxydecanoyl-[acyl-carrier protein] <=> trans-Dec-2-enoyl-[acp] + H2O (R04535, EC 4.2.1.59). Catalysed by 3-hydroxyacyl-[acyl-carrier-protein] dehydratase: BCO26_2782.
(16) trans-Dec-2-enoyl-[acp] <=> Decanoyl-[acp]. Decanoyl-[acp] + NAD+ <=> trans-Dec-2-enoyl-[acp] + NADH + H+ (R04961, EC 1.3.1.9). Catalysed by enoyl-[acyl-carrier protein] reductase I: BCO26_0847. Alternatively: Decanoyl-[acp] + NADP+ <=> trans-Dec-2-enoyl-[acp] + NADPH + H+ (R04962, EC 1.3.1.10, 1.3.1.104). Catalysed by enoyl-[acyl-carrier protein] reductase I: BCO26_0847; enoyl-[acyl-carrier protein] reductase III: BCO26_2328.
(17) Decanoyl-[acp] + Malonyl-[acyl-carrier protein] => 3-Oxododecanoyl-[acp]. Decanoyl-[acp] + Malonyl-[acyl-carrier protein] <=> 3-Oxododecanoyl-[acp] + CO2 + Acyl-carrier protein (R04963, EC 2.3.1.179). Catalysed by 3-oxoacyl-[acyl-carrier-protein] synthase II: BCO26_0817.
(18) 3-Oxododecanoyl-[acp] <=> (3R)-3-Hydroxydodecanoyl-[acyl-carrier protein]. (3R)-3-Hydroxydodecanoyl-[acyl-carrier protein] + NADP+ <=> 3-Oxododecanoyl-[acp] + NADPH + H+ (R04964, EC 1.1.1.100). Catalysed by 3-oxoacyl-[acyl-carrier protein] reductase: BCO26_0942, fabG, ymfI, BCO26_1450.
(19) (3R)-3-Hydroxydodecanoyl-[acyl-carrier protein] <=> trans-Dodec-2-enoyl-[acp]. (3R)-3-Hydroxydodecanoyl-[acyl-carrier protein] <=> trans-Dodec-2-enoyl-[acp] + H2O (R04965, EC 4.2.1.59). Catalysed by 3-hydroxyacyl-[acyl-carrier-protein] dehydratase: BCO26_2782.
(20) trans-Dodec-2-enoyl-[acp] <=> Dodecanoyl-[acyl-carrier protein]. Dodecanoyl-[acyl-carrier protein] + NAD+ <=> trans-Dodec-2-enoyl-[acp] + NADH + H+ (R04724, EC 1.3.1.9). Catalysed by enoyl-[acyl-carrier protein] reductase I: BCO26_0847. Alternatively: Dodecanoyl-[acyl-carrier protein] + NADP+ <=> trans-Dodec-2-enoyl-[acp] + NADPH + H+ (R04725, EC 1.3.1.10, 1.3.1.104). Catalysed by enoyl-[acyl-carrier protein] reductase I: BCO26_0847; enoyl-[acyl-carrier protein] reductase III: BCO26_2328.
(21) Dodecanoyl-[acyl-carrier protein] + Malonyl-[acyl-carrier protein] => 3-Oxotetradecanoyl-[acp]. Dodecanoyl-[acyl-carrier protein] + Malonyl-[acyl-carrier protein] <=> 3-Oxotetradecanoyl-[acp] + CO2 + Acyl-carrier protein (R04726, EC 2.3.1.179). Catalysed by 3-oxoacyl-[acyl-carrier-protein] synthase II: BCO26_0817.
(22) 3-Oxotetradecanoyl-[acp] <=> (3R)-3-Hydroxytetradecanoyl-[acyl-carrier protein]. (3R)-3-Hydroxytetradecanoyl-[acyl-carrier protein] + NADP+ <=> 3-Oxotetradecanoyl-[acp] + NADPH + H+ (R04566, EC 1.1.1.100). Catalysed by 3-oxoacyl-[acyl-carrier protein] reductase: BCO26_0942, fabG, ymfI, BCO26_1450.
(23) (3R)-3-Hydroxytetradecanoyl-[acyl-carrier protein] <=> trans-Tetradec-2-enoyl-[acp]. (3R)-3-Hydroxytetradecanoyl-[acyl-carrier protein] <=> trans-Tetradec-2-enoyl-[acp] + H2O (R04568, EC 4.2.1.59). Catalysed by 3-hydroxyacyl-[acyl-carrier-protein] dehydratase: BCO26_2782.
(24) trans-Tetradec-2-enoyl-[acp] <=> Tetradecanoyl-[acp]. Tetradecanoyl-[acp] + NAD+ <=> trans-Tetradec-2-enoyl-[acp] + NADH + H+ (R04966, EC 1.3.1.9). Catalysed by enoyl-[acyl-carrier protein] reductase I: BCO26_0847. Alternatively: Tetradecanoyl-[acp] + NADP+ <=> trans-Tetradec-2-enoyl-[acp] + NADPH + H+ (R04967, EC 1.3.1.10, 1.3.1.104). Catalysed by enoyl-[acyl-carrier protein] reductase I: BCO26_0847; enoyl-[acyl-carrier protein] reductase III: BCO26_2328.
(25) Tetradecanoyl-[acp] + Malonyl-[acyl-carrier protein] => 3-Oxohexadecanoyl-[acp]. Tetradecanoyl-[acp] + Malonyl-[acyl-carrier protein] <=> 3-Oxohexadecanoyl-[acp] + CO2 + Acyl-carrier protein (R04968, EC 2.3.1.179). Catalysed by 3-oxoacyl-[acyl-carrier-protein] synthase II: BCO26_0817.
(26) 3-Oxohexadecanoyl-[acp] <=> (3R)-3-Hydroxypalmitoyl-[acyl-carrier protein]. (3R)-3-Hydroxypalmitoyl-[acyl-carrier protein] + NADP+ <=> 3-Oxohexadecanoyl-[acp] + NADPH + H+ (R04543, EC 1.1.1.100). Catalysed by 3-oxoacyl-[acyl-carrier protein] reductase: BCO26_0942, fabG, ymfI, BCO26_1450.
(27) (3R)-3-Hydroxypalmitoyl-[acyl-carrier protein] <=> trans-Hexadec-2-enoyl-[acp]. (3R)-3-Hydroxypalmitoyl-[acyl-carrier protein] <=> trans-Hexadec-2-enoyl-[acp] + H2O (R04544, EC 4.2.1.59). Catalysed by 3-hydroxyacyl-[acyl-carrier-protein] dehydratase: BCO26_2782.
(28) trans-Hexadec-2-enoyl-[acp] <=> Hexadecanoyl-[acp]. Hexadecanoyl-[acp] + NAD+ <=> trans-Hexadec-2-enoyl-[acp] + NADH + H+ (R04969, EC 1.3.1.9). Catalysed by enoyl-[acyl-carrier protein] reductase I: BCO26_0847. Alternatively: Hexadecanoyl-[acp] + NADP+ <=> trans-Hexadec-2-enoyl-[acp] + NADPH + H+ (R04970, EC 1.3.1.10, 1.3.1.104). Catalysed by enoyl-[acyl-carrier protein] reductase I: BCO26_0847; enoyl-[acyl-carrier protein] reductase III: BCO26_2328.

## Reaction sequence 2 (genes listed for only part of it)
(1) Acetyl-CoA <=> Malonyl-CoA. ATP + Acetyl-CoA + HCO3- <=> ADP + Orthophosphate + Malonyl-CoA (R00742, EC 6.4.1.2). Catalysed by acetyl-CoA carboxylase, biotin carboxylase subunit: accC (BCO26_1659); acetyl-CoA carboxylase carboxyl transferase subunit alpha: accA (BCO26_1969); acetyl-CoA carboxylase carboxyl transferase subunit beta: accD (BCO26_1970); acetyl-CoA carboxylase biotin carboxyl carrier protein: accB (BCO26_1660).
(2) Malonyl-CoA => Malonyl-[acyl-carrier protein]. Malonyl-CoA + Acyl-carrier protein <=> CoA + Malonyl-[acyl-carrier protein] (R01626, EC 2.3.1.39). Catalysed by [acyl-carrier-protein] S-malonyltransferase: BCO26_1097.
(3) From the substrate of step 1: Acetyl-CoA => Acetyl-[acyl-carrier protein]. Reaction R01624. No gene is listed for this step.
(4) Acetyl-[acyl-carrier protein] + Malonyl-[acyl-carrier protein] => Acetoacetyl-[acp]. Reaction R04355 (BCO26_0817), as in step 1 of reaction sequence 1.
  Alternative to steps 3-4: Acetyl-CoA + Malonyl-[acyl-carrier protein] => Acetoacetyl-[acp]. Acetyl-CoA + Malonyl-[acyl-carrier protein] <=> Acetoacetyl-[acp] + CoA + CO2 (R10707, EC 2.3.1.180). Catalysed by 3-oxoacyl-[acyl-carrier-protein] synthase III: BCO26_0816, BCO26_2399.

## Further reactions
  Hexadecanoic acid => Palmitoyl-CoA. ATP + Hexadecanoic acid + CoA <=> AMP + Palmitoyl-CoA + Diphosphate (R01280, EC 6.2.1.3). Catalysed by long-chain-fatty-acid---CoA ligase: BCO26_0789, BCO26_1418, BCO26_1923.
  Acyl-[acyl-carrier protein] + Malonyl-[acyl-carrier protein] => 3-Oxoacyl-[acyl-carrier protein]. Acyl-[acyl-carrier protein] + Malonyl-[acyl-carrier protein] <=> 3-Oxoacyl-[acyl-carrier protein] + CO2 + Acyl-carrier protein (R02768, EC 2.3.1.179). Catalysed by 3-oxoacyl-[acyl-carrier-protein] synthase II: BCO26_0817.
  3-Oxoacyl-[acyl-carrier protein] <=> (3R)-3-Hydroxyacyl-[acyl-carrier protein]. (3R)-3-Hydroxyacyl-[acyl-carrier protein] + NADP+ <=> 3-Oxoacyl-[acyl-carrier protein] + NADPH + H+ (R02767, EC 1.1.1.100). Catalysed by 3-oxoacyl-[acyl-carrier protein] reductase: BCO26_0942, fabG, ymfI, BCO26_1450.
  (3R)-3-Hydroxyacyl-[acyl-carrier protein] <=> trans-2,3-Dehydroacyl-[acyl-carrier protein]. (3R)-3-Hydroxyacyl-[acyl-carrier protein] <=> trans-2,3-Dehydroacyl-[acyl-carrier protein] + H2O (R10208, EC 4.2.1.59). Catalysed by 3-hydroxyacyl-[acyl-carrier-protein] dehydratase: BCO26_2782.
  trans-2,3-Dehydroacyl-[acyl-carrier protein] <=> Acyl-[acyl-carrier protein]. Acyl-[acyl-carrier protein] + NAD+ <=> trans-2,3-Dehydroacyl-[acyl-carrier protein] + NADH + H+ (R01403, EC 1.3.1.9). Catalysed by enoyl-[acyl-carrier protein] reductase I: BCO26_0847.
  trans-2,3-Dehydroacyl-[acyl-carrier protein] <=> Acyl-[acyl-carrier protein]. Acyl-[acyl-carrier protein] + NADP+ <=> trans-2,3-Dehydroacyl-[acyl-carrier protein] + NADPH + H+ (R01404, EC 1.3.1.10, 1.3.1.104). Catalysed by enoyl-[acyl-carrier protein] reductase I: BCO26_0847; enoyl-[acyl-carrier protein] reductase III: BCO26_2328.
  Hexadecanoyl-[acp] + Malonyl-[acyl-carrier protein] => 3-Oxostearoyl-[acp]. Hexadecanoyl-[acp] + Malonyl-[acyl-carrier protein] <=> 3-Oxostearoyl-[acp] + Acyl-carrier protein + CO2 (R07762, EC 2.3.1.179). Catalysed by 3-oxoacyl-[acyl-carrier-protein] synthase II: BCO26_0817.
  3-Oxostearoyl-[acp] <=> (3R)-3-Hydroxyoctadecanoyl-[acyl-carrier protein]. 3-Oxostearoyl-[acp] + NADPH + H+ <=> (3R)-3-Hydroxyoctadecanoyl-[acyl-carrier protein] + NADP+ (R07763, EC 1.1.1.100). Catalysed by 3-oxoacyl-[acyl-carrier protein] reductase: BCO26_0942, fabG, ymfI, BCO26_1450.
  (3R)-3-Hydroxyoctadecanoyl-[acyl-carrier protein] <=> (2E)-Octadecenoyl-[acp]. (3R)-3-Hydroxyoctadecanoyl-[acyl-carrier protein] <=> (2E)-Octadecenoyl-[acp] + H2O (R07764, EC 2.3.1.-, 4.2.1.-). Catalysed by 3-hydroxyacyl-[acyl-carrier-protein] dehydratase: BCO26_2782.
  (2E)-Octadecenoyl-[acp] <=> Octadecanoyl-[acyl-carrier protein]. (2E)-Octadecenoyl-[acp] + NADH + H+ <=> Octadecanoyl-[acyl-carrier protein] + NAD+ (R07765, EC 1.3.1.9). Catalysed by enoyl-[acyl-carrier protein] reductase I: BCO26_0847.
  Long-chain fatty acid => Long-chain acyl-CoA. ATP + Long-chain fatty acid + CoA <=> AMP + Diphosphate + Long-chain acyl-CoA (R00390, EC 6.2.1.3). Catalysed by long-chain-fatty-acid---CoA ligase: BCO26_0789, BCO26_1418, BCO26_1923.

## Other genes on the map
  BCO26_0602: ACP-like protein [K02078]
  acpP (BCO26_1099): acyl carrier protein [K02078]

This pathway is Fatty acid biosynthesis - Heyndrickxia coagulans 2-6.
KEGG pathway bck00061
Class: Metabolism > Lipid metabolism

## Modules complete in this genome
  beta-Oxidation, acyl-CoA synthesis (M00086)
  Fatty acid biosynthesis, initiation (M00082)
  Fatty acid biosynthesis, elongation (M00083)
